RNA biosynthesis > RNA polymerase II-dependent transcription > transcription elongation > SPT6-IWS1 transcription elongation complex
Oryza sativa ssp. indica, MapMan bin assignment (PLAZA 5.0)

Identifier: 15.3.5.4
Parent bin: RNA biosynthesis > RNA polymerase II-dependent transcription > transcription elongation
Child terms with annotated genes: RNA biosynthesis > RNA polymerase II-dependent transcription > transcription elongation > SPT6-IWS1 transcription elongation complex > component SPT6 (1); RNA biosynthesis > RNA polymerase II-dependent transcription > transcription elongation > SPT6-IWS1 transcription elongation complex > component IWS1 (1)

RNA biosynthesis > RNA polymerase II-dependent transcription > transcription elongation > SPT6-IWS1 transcription elongation complex > component SPT6 (1):
OsR498G0511098300.01

RNA biosynthesis > RNA polymerase II-dependent transcription > transcription elongation > SPT6-IWS1 transcription elongation complex > component IWS1 (1):
- OsR498G0100171300.01
